Pathway: Homologous recombination - Actinoalloteichus hoggarensis
KEGG pathway ahg03440
Organism: Actinoalloteichus hoggarensis (Prokaryotes > Bacteria > Actinomycetota > Actinoalloteichus)
Genes are placed on KEGG's reference pathway by orthology. The organism may not use every step.
Class: Genetic Information Processing > Replication and repair

Genes:
ssb1 (AHOG_07350): Single-stranded DNA-binding protein [K03111]
ssb2 (AHOG_27690): Single-stranded DNA-binding protein [K03111]
recF (AHOG_00020): DNA replication and repair protein RecF [K03629]
recO (AHOG_22460): DNA repair protein RecO [K03584]
recR (AHOG_01000): Recombination protein RecR [K06187]
AHOG_08005: DNA recombination protein RecA [K03553]
polA1 (AHOG_09970): DNA polymerase I [K02335; EC 2.7.7.7]
ruvA (AHOG_10430): Holliday junction ATP-dependent DNA helicase RuvA [K03550]
ruvB (AHOG_10435): Holliday junction ATP-dependent DNA helicase RuvB [K03551; EC 5.6.2.4]
ruvC (AHOG_10425): Crossover junction endodeoxyribonuclease RuvC [K01159; EC 3.1.21.10]
AHOG_24650: Divergent AAA domain protein [K03655; EC 5.6.2.4]
recG (AHOG_23570): ATP-dependent DNA helicase RecG [K03655; EC 5.6.2.4]
dnaE1 (AHOG_21170): DNA polymerase III subunit alpha [K02337; EC 2.7.7.7]
dnaN1 (AHOG_00010): DNA polymerase III subunit beta [K02338; EC 2.7.7.7]
dnaN2 (AHOG_01220): DNA polymerase III subunit beta [K02338; EC 2.7.7.7]
dnaX1 (AHOG_00990): DNA polymerase III subunit tau [K02343; EC 2.7.7.7]
AHOG_07775: hypothetical protein [K02340; EC 2.7.7.7]
dnaX2 (AHOG_01410): DNA polymerase III subunit tau [K02341; EC 2.7.7.7]
polC1 (AHOG_17750): DNA polymerase III PolC-type [K02342; EC 2.7.7.7]
AHOG_18255: DNA polymerase III subunit epsilon [K02342; EC 2.7.7.7]
polC3 (AHOG_22865): DNA polymerase III PolC-type [K02342; EC 2.7.7.7]
polC2 (AHOG_21825): DNA polymerase III PolC-type [K02342; EC 2.7.7.7]
priA (AHOG_11565): Primosomal protein N' [K04066; EC 5.6.2.4]
